Organism: Trematosphaeria pertusa. Proteins placed by automatic annotation (unreviewed entries).

Sub-pathway: CTP from cytidine
Step 1 of 3: uridine/cytidine kinase (EC 2.7.1.48). Genes: BU26DRAFT_483675 (A0A6A6IE83)
  uridine + ATP = UMP + ADP + H(+) [RHEA:16825]
  cytidine + ATP = CMP + ADP + H(+) [RHEA:24674]

Pathway: CTP biosynthesis via salvage pathway (pyrimidine metabolism) in Trematosphaeria pertusa.
